Organism: Ovis aries

Receptors in cell-cell communication lists:
ITGB1 (Integrin beta-1): listed by ConnectomeDB2025; inferred from the human pair; PMID 39732719
SLC4A11: listed by ConnectomeDB2025; inferred from the human pair; PMID 31691803

Ligand: COL8A2